Organism: Capsicum annuum
Source: MapMan bin assignment (PLAZA 5.0)

SMU complex (4):
CAN.G112.16, CAN.G457.3, CAN.G1728.2, CAN.G457.2

Regulatory kinase (1):
CAN.G656.26

Subgroup 3 (4):
CAN.G771.27, CAN.G1967.1, CAN.G1967.2, CAN.G896.8

MapMan bin: RNA processing > pre-mRNA splicing > spliceosome-associated non-snRNP factor activities
Identifier: 16.2.6
Parent bin: RNA processing > pre-mRNA splicing
Child terms with annotated genes: RNA processing > pre-mRNA splicing > spliceosome-associated non-snRNP factor activities > SMU splicing factor complex (4); RNA processing > pre-mRNA splicing > spliceosome-associated non-snRNP factor activities > splicing regulatory kinase (PRP4K) (1); RNA processing > pre-mRNA splicing > spliceosome-associated non-snRNP factor activities > splicing factor (SLU7) (4)
